One subsystem of Gut microbiome atlas model msp_1818, a genome-scale metabolic model of unclassified Saccharopolyspora (metagenomic species pangenome msp_1818): 15 reactions.
The model file names no subsystems; reactions are grouped by the subsystem or pathway that their identifiers have in BiGG, VMH, KEGG or MetaCyc, so a group may be only a fragment of its pathway.

- NADH + O2 + 3 H+ + Anthranilate → NAD + CO2 + NH3 + Catechol in the cytosol. Anthranilate,NADH:oxygen oxidoreductase (1,2-hydroxylating, (EC 1.14.12.1), no gene assigned.
- NADPH + O2 + 3 H+ + Anthranilate → NADP + CO2 + NH3 + Catechol in the cytosol. Anthranilate,NADPH:oxygen oxidoreductase (1,2-hydroxylating, (EC 1.14.12.1), no gene assigned.
- H+ + 4-Hydroxybenzoate → CO2 + Phenol in the cytosol. 4-Hydroxybenzoate carboxy-lyase (EC 4.1.1.61), no gene assigned.
- NADPH + O2 + H+ + Phenol → H2O + NADP + Catechol in the cytosol. phenol,NADPH:oxogen oxidoreductase (2-hydroxylating) (EC 1.14.13.7), no gene assigned.
- H2O + 4-Nitrophenyl phosphate → Phosphate + H+ + PNP in the cytosol. 4-Nitrophenyl phosphate phosphohydrolase (EC 3.1.3.1, 3.1.3.2, 3.1.3.41), no gene assigned.
- 2 NADH + O2 + 2 H+ + Anthranilyl-CoA → H2O + 2 NAD + 2-Amino-5-oxo-cyclohex-1-enecarboxy-CoA in the cytosol. anthranilyl-CoA,NADH:oxygen oxidoreductase (de-aromatizing) (EC 1.14.13.40), no gene assigned.
- 2 NADPH + O2 + 2 H+ + Anthranilyl-CoA → H2O + 2 NADP + 2-Amino-5-oxo-cyclohex-1-enecarboxy-CoA in the cytosol. anthranilyl-CoA,NADH:oxygen oxidoreductase (de-aromatizing) (EC 1.14.13.40), no gene assigned.
- NADPH + H+ + Chinone → NADP + Quinol in the cytosol. NADPH:p-benzoquinone oxidoreductase (EC 1.6.5.6, 1.6.5.2), no gene assigned.
- NADH + O2 + H+ + Vanillate → H2O + NAD + Formaldehyde + Protocatechuate in the cytosol. vanillate:oxygen oxidoreductase (demethylating) (EC 1.14.13.82), no gene assigned.
- H2O + Benzamide → NH3 + Benzoate in the cytosol. Acylamide aminohydrolase (EC 3.5.1.4), no gene assigned.
- 2 H2O + Cyanobenzene ⇌ NH3 + Benzoate in the cytosol. Nitrile aminohydrolase (EC 3.5.5.1), no gene assigned.
- O2 + H+ + Nitrobenzol → Nitrite + Catechol in the cytosol. rxn07520 (EC 1.14.-.-), no gene assigned.
- NADPH + O2 + H+ + Thiobenzamide → H2O + NADP + Thiobenzamide S-oxide in the cytosol. rxn07627 (EC 1.14.13.-), no gene assigned.
- NADPH + O2 + H+ + Thiobenzamide S-oxide → H2O + NADP + Thiobenzamide S,S-dioxide in the cytosol. rxn07628 (EC 1.14.13.-), no gene assigned.
- O2 + DNTP + Reduced flavoprotein → H2O + S + Paraoxon + Oxidized flavoprotein in the cytosol. Parathion,reduced-flavoprotein:oxygen oxidoreductase (EC 1.14.14.1), no gene assigned.

Subsystem: Aminobenzoate degradation